Arginine and proline metabolism - Thermogutta terrifontis
KEGG pathway ttf00330
Organism: Thermogutta terrifontis (Prokaryotes > Bacteria > Planctomycetota > Thermogutta)
Genes are placed on KEGG's reference pathway by orthology. The organism may not use every step.
Class: Metabolism > Amino acid metabolism

## Proline biosynthesis, glutamate => proline (module M00015, complete in this genome)
Step 1: L-Glutamate => L-Glutamyl 5-phosphate. ATP + L-Glutamate <=> ADP + L-Glutamyl 5-phosphate (R00239, EC 2.7.2.11). Catalysed by glutamate 5-kinase: THTE_0096.
Step 2: L-Glutamyl 5-phosphate => L-Glutamate 5-semialdehyde. L-Glutamate 5-semialdehyde + Orthophosphate + NADP+ <=> L-Glutamyl 5-phosphate + NADPH + H+ (R03313, EC 1.2.1.41). Catalysed by glutamate-5-semialdehyde dehydrogenase: THTE_0183.
Step 3: L-Glutamate 5-semialdehyde <=> (S)-1-Pyrroline-5-carboxylate. L-Glutamate 5-semialdehyde <=> (S)-1-Pyrroline-5-carboxylate + H2O (R03314). Non-enzymatic.
Step 4: (S)-1-Pyrroline-5-carboxylate <=> L-Proline. L-Proline + NADP+ <=> (S)-1-Pyrroline-5-carboxylate + NADPH + H+ (R01251, EC 1.5.1.2). Catalysed by pyrroline-5-carboxylate reductase: THTE_2100, THTE_2150.

## Polyamine biosynthesis, arginine => agmatine => putrescine => spermidine (module M00133, partly present)
Step 1: L-Arginine => Agmatine. L-Arginine <=> Agmatine + CO2 (R00566, EC 4.1.1.19). Catalysed by arginine decarboxylase: THTE_0866.
Step 2: Agmatine => Putrescine. Reaction R01157. No gene is listed for this step.
Step 3: New starting compound: S-Adenosyl-L-methionine => S-Adenosylmethioninamine. S-Adenosyl-L-methionine + H+ <=> S-Adenosylmethioninamine + CO2 (R00178, EC 4.1.1.50). Catalysed by S-adenosylmethionine decarboxylase: THTE_2395.
Step 4: S-Adenosylmethioninamine + Putrescine => Spermidine. Reaction R01920. No gene is listed for this step.

## Further reactions
- (S)-1-Pyrroline-5-carboxylate <=> L-Proline. L-Proline + NAD+ <=> (S)-1-Pyrroline-5-carboxylate + NADH + H+ (R01248, EC 1.5.1.2). Catalysed by pyrroline-5-carboxylate reductase: THTE_2100, THTE_2150.
- N1-(3-Aminopropyl)agmatine => Urea + Spermidine. N1-(3-Aminopropyl)agmatine + H2O <=> Spermidine + Urea (R10347, EC 3.5.3.24). Catalysed by N1-aminopropylagmatine ureohydrolase: THTE_0363.
- Creatinine <=> Creatine. Creatinine + H2O <=> Creatine (R01884, EC 3.5.2.10). Catalysed by creatinine amidohydrolase: THTE_2798.
- L-1-Pyrroline-3-hydroxy-5-carboxylate => Hydroxyproline. Hydroxyproline + NAD+ <=> L-1-Pyrroline-3-hydroxy-5-carboxylate + NADH + H+ (R03291, EC 1.5.1.2). Catalysed by pyrroline-5-carboxylate reductase: THTE_2100, THTE_2150.
- L-1-Pyrroline-3-hydroxy-5-carboxylate => Hydroxyproline. Hydroxyproline + NADP+ <=> L-1-Pyrroline-3-hydroxy-5-carboxylate + NADPH + H+ (R03293, EC 1.5.1.2). Catalysed by pyrroline-5-carboxylate reductase: THTE_2100, THTE_2150.
- L-erythro-4-Hydroxyglutamate => (4R)-4-Hydroxy-2-oxoglutarate. L-erythro-4-Hydroxyglutamate + 2-Oxoglutarate <=> (4R)-4-Hydroxy-2-oxoglutarate + L-Glutamate (R05052, EC 2.6.1.1). Catalysed by aspartate aminotransferase: THTE_3651.

## Modules complete in this genome
- Proline biosynthesis, glutamate => proline (M00015)
